Organism: Selaginella moellendorffii
Source: MapMan bin assignment (PLAZA 5.0)

Genes assigned to this bin (1):
- SMO347G0007

MapMan bin: RNA processing > pre-mRNA splicing > U2-type-intron-specific major spliceosome > U1 small nuclear ribonucleoprotein particle (snRNP) > accessory protein activities > pre-mRNA-processing protein (PRP40C)
Identifier: 16.2.1.1.5.5
Parent bin: RNA processing > pre-mRNA splicing > U2-type-intron-specific major spliceosome > U1 small nuclear ribonucleoprotein particle (snRNP) > accessory protein activities
